# One carbon pool by folate - Methanotorris igneus
KEGG pathway mig00670
Organism: Methanotorris igneus (Prokaryotes > Archaea > Methanobacteriota > Methanotorris)
Genes are placed on KEGG's reference pathway by orthology. The organism may not use every step.
Class: Metabolism > Metabolism of cofactors and vitamins

## Reactions
- Tetrahydrofolate <=> 5,10-Methylenetetrahydrofolate. 5,10-Methylenetetrahydrofolate + Glycine + H2O <=> Tetrahydrofolate + L-Serine (R00945, EC 2.1.2.1). Catalysed by glycine hydroxymethyltransferase: Metig_0039.
- 5,10-Methylenetetrahydrofolate <=> Dihydrofolate. dUMP + 5,10-Methylenetetrahydrofolate <=> Dihydrofolate + dTMP (R02101, EC 2.1.1.45). Catalysed by thymidylate synthase: Metig_0173.

## Compounds on the reference map, across all species
Tetrahydrofolate; 5,10-Methylenetetrahydrofolate; 10-Formyltetrahydrofolate; Dihydrofolate; 5-Methyltetrahydrofolate; 5,10-Methenyltetrahydrofolate; Folate; 5-Formiminotetrahydrofolate; Folinic acid

## Related pathways
- Folate biosynthesis
